MapMan bin: RNA processing > RNA surveillance > exosome complex > associated co-factor activities > SUPERKILLER (SKI) regulation complex > associated EXO9 interaction GTPase (SKI7)
Species: Brassica napus
Database: MapMan bin assignment (PLAZA 5.0)
Identifier: 16.4.1.2.6.4
Parent bin: RNA processing > RNA surveillance > exosome complex > associated co-factor activities > SUPERKILLER (SKI) regulation complex

Genes assigned to this bin (4):
A02p00570, A03p04670, C02p04560, C03p05380
